Hexose metabolism in Streptomyces corynorhini

Class: Carbohydrate metabolism. Proteins placed by automatic annotation (unreviewed entries).

Member: aldose 1-epimerase (EC 5.1.3.3). Genes: DVH02_21555 (A0A370B2Q3), DVH02_15045 (A0A370B6B5)
  alpha-D-glucose = beta-D-glucose [RHEA:10264]
